7,8-dihydroneopterin triphosphate biosynthesis in Allofrancisella guangzhouensis

Class: Cofactor biosynthesis. Proteins placed by automatic annotation (unreviewed entries).

Sub-pathway: 7,8-dihydroneopterin triphosphate from GTP
Step 1 of 1: GTP cyclohydrolase I (EC 3.5.4.16). Genes: folE (SD28_03265, A0A0A8E456), SD28_05115 (A0A0A8E4D1)
  GTP + H2O = 7,8-dihydroneopterin 3'-triphosphate + formate + H(+) [RHEA:17473]
